Starch and sucrose metabolism - Dipodomys spectabilis (banner-tailed kangaroo rat)
KEGG pathway dsp00500
Organism: Dipodomys spectabilis (banner-tailed kangaroo rat) (Eukaryotes > Animals > Mammals > Rodents)
The steps and any description are KEGG's general ones. This genome's genes are matched to them by orthology.
Class: Metabolism > Carbohydrate metabolism

Glycogen biosynthesis, glucose-1P => glycogen/starch (module M00854, complete in this genome):
Step 1: D-Glucose 1-phosphate => UDP-glucose. UTP + D-Glucose 1-phosphate <=> Diphosphate + UDP-glucose (R00289, EC 2.7.7.9). Catalysed by UTP--glucose-1-phosphate uridylyltransferase: Ugp2 (122117465).
Step 2: UDP-glucose => Amylose. UDP-glucose + Amylose <=> UDP + Amylose (R00292, EC 2.4.1.11). Catalysed by glycogen synthase: Gys2 (122102629), Gys1 (122125865); glycogenin: Gyg1 (122095201).
Step 3: From the substrate of step 1: D-Glucose 1-phosphate => ADP-glucose. Reaction R00948. No gene is listed for this step.
Step 4: ADP-glucose => Amylose. Reaction R02421. No gene is listed for this step.
Step 5: Amylose <=> Starch (R02110, EC 2.4.1.18). Catalysed by 1,4-alpha-glucan branching enzyme: Gbe1 (122105542).

Glycogen degradation, glycogen => glucose-6P (module M00855, complete in this genome):
Step 1: Starch => D-Glucose 1-phosphate. Starch + Orthophosphate <=> Amylose + D-Glucose 1-phosphate (R02111, EC 2.4.1.1). Catalysed by glycogen phosphorylase: Pygb (122096049), Pygm (122104914), Pygl (122106479); glycogen debranching enzyme: Agl (122110393).
Step 2: D-Glucose 1-phosphate <=> D-Glucose 6-phosphate (R08639, EC 5.4.2.2). Catalysed by phosphoglucomutase: Pgm1 (122108898).

Further reactions:
* D-Glucose => D-Glucose 6-phosphate. ATP + D-Glucose <=> ADP + D-Glucose 6-phosphate (R00299, EC 2.7.1.1, 2.7.1.2). Catalysed by hexokinase: Hk3 (122096516), 122098737, Hk1 (122122251), Hkdc1 (122122283), Hk2 (122125146); glucokinase: Gck (122128065).
* D-Glucose 6-phosphate => D-Glucose. D-Glucose 6-phosphate + H2O <=> D-Glucose + Orthophosphate (R00303, EC 3.1.3.9). Catalysed by glucose-6-phosphatase: G6pc3 (122103188), G6pc1 (122103362), G6pc2 (122120138).
* alpha,alpha-Trehalose => D-Glucose. alpha,alpha-Trehalose + H2O <=> 2 D-Glucose (R00010, EC 3.2.1.28). Catalysed by alpha,alpha-trehalase: Treh (122110376).
* D-Glucose 6-phosphate <=> D-Fructose 6-phosphate (R00771, EC 5.3.1.9). Catalysed by glucose-6-phosphate isomerase: Gpi (122097577).
* D-Glucose 1-phosphate => alpha-D-Glucose 1,6-bisphosphate. 3-Phospho-D-glyceroyl phosphate + D-Glucose 1-phosphate <=> 3-Phospho-D-glycerate + alpha-D-Glucose 1,6-bisphosphate (R01660, EC 2.7.1.106). Catalysed by glucose-1,6-bisphosphate synthase: Pgm2l1 (122116365).
* Cellobiose => D-Glucose. Cellobiose + H2O <=> 2 D-Glucose (R00306, EC 3.2.1.21). Catalysed by beta-glucosidase: 122104099.
* Cellodextrin => Cellobiose + D-Glucose. Cellodextrin + (n-2) H2O <=> (n-2) D-Glucose + Cellobiose (R02887, EC 3.2.1.21). Catalysed by beta-glucosidase: 122104099.
* Starch => D-Glucose. Starch + H2O <=> D-Glucose + Starch (R01790, EC 3.2.1.3). Catalysed by maltase-glucoamylase: Mgam2 (122105789).
* Starch <=> Dextrin + Maltose (R02112, EC 3.2.1.1). Catalysed by alpha-amylase: 122111075, 122111083, 122111090, 122111096.
* Maltose => D-Glucose. Maltose + H2O <=> 2 D-Glucose (R00028, EC 3.2.1.20). Catalysed by maltase-glucoamylase: Mgam2; lysosomal alpha-glucosidase: Gaa (122099397); neutral alpha-glucosidase C: Ganc (122114609).
* Dextrin => D-Glucose. Dextrin + H2O <=> D-Glucose + Dextrin (R01791, EC 3.2.1.10, 3.2.1.3). Catalysed by sucrase-isomaltase: Si (122107271); maltase-glucoamylase: Mgam2.
* Maltodextrin => Maltose. Maltodextrin + H2O <=> Maltose (R11262, EC 3.2.1.1). Catalysed by alpha-amylase: 122111075, 122111083, 122111090, 122111096.
* UDP-glucose => D-Glucose 1-phosphate. UDP-glucose + H2O <=> UMP + D-Glucose 1-phosphate (R00287, EC 3.6.1.9). Catalysed by ectonucleotide pyrophosphatase/phosphodiesterase family member 1/3: Enpp1 (122099531), Enpp3 (122109384).
* Sucrose => D-Glucose + D-Fructose. Sucrose + H2O <=> D-Fructose + D-Glucose (R00801, EC 3.2.1.10, 3.2.1.20, 3.2.1.48). Catalysed by sucrase-isomaltase: Si; maltase-glucoamylase: Mgam2; lysosomal alpha-glucosidase: Gaa; neutral alpha-glucosidase C: Ganc.
* D-Fructose => D-Fructose 6-phosphate. ATP + D-Fructose <=> ADP + D-Fructose 6-phosphate (R00760, EC 2.7.1.1). Catalysed by hexokinase: Hk3, 122098737, Hk1, Hkdc1, Hk2.
* Isomaltose => D-Glucose. Isomaltose + H2O <=> alpha-D-Glucose + D-Glucose (R01718, EC 3.2.1.10). Catalysed by sucrase-isomaltase: Si.
* beta-D-Glucoside => D-Glucose. beta-D-Glucoside + H2O <=> D-Glucose + ROH (R03527, EC 3.2.1.21). Catalysed by beta-glucosidase: 122104099.

Other genes on the map:
* Pgm2 (122106884): phosphoglucomutase-2 [K15779; EC 5.4.2.2, 5.4.2.7]

Modules complete in this genome:
* Glycogen degradation, glycogen => glucose-6P (M00855)
* Glycogen biosynthesis, glucose-1P => glycogen/starch (M00854)
